Vesicle trafficking > Golgi-ER retrograde trafficking > vesicle tethering
Cenchrus purpureus, MapMan bin assignment (PLAZA 5.0)

Identifier: 22.2.3
Parent bin: Vesicle trafficking > Golgi-ER retrograde trafficking
Child terms with annotated genes: Vesicle trafficking > Golgi-ER retrograde trafficking > vesicle tethering > COG tethering complex (21); Vesicle trafficking > Golgi-ER retrograde trafficking > vesicle tethering > DSL1 tethering complex (10)

Vesicle trafficking > Golgi-ER retrograde trafficking > vesicle tethering > COG tethering complex (21):
- GWHGAORA036563
- GWHGAORA045010
- GWHGAORA037748
- GWHGAORA019446
- GWHGAORA029146
- GWHGAORA026801
- GWHGAORA050253
- GWHGAORA002776
- GWHGAORA057313
- GWHGAORA013591
- GWHGAORA019445
- GWHGAORA035192
- GWHGAORA001966
- GWHGAORA051178
- GWHGAORA002782
- GWHGAORA019410
- GWHGAORA031401
- GWHGAORA055137
- GWHGAORA036512
- GWHGAORA001979
- GWHGAORA020566

Vesicle trafficking > Golgi-ER retrograde trafficking > vesicle tethering > DSL1 tethering complex (10):
GWHGAORA001700, GWHGAORA005059, GWHGAORA005793, GWHGAORA011396, GWHGAORA025240, GWHGAORA039930, GWHGAORA042784, GWHGAORA050018, GWHGAORA060734, GWHGAORA065180
